One subsystem of EMBL GEMs Bifidobacterium biavatii DSM 23969, a genome-scale metabolic model of Bifidobacterium biavatii DSM 23969: 10 reactions and 9 genes.
The model file names no subsystems; reactions are grouped by the subsystem or pathway that their identifiers have in BiGG, VMH, KEGG or MetaCyc, so a group may be only a fragment of its pathway.

1. Acetate kinase, EC 2.7.2.15
   Acetate + ATP <-> Acetyl phosphate + ADP  (cytosol)
   Genes: WP_033492919.1 or WP_033495626.1

2. Phosphotransacetylase, EC 2.3.1.8
   Acetyl-CoA + Phosphate <-> Acetyl phosphate + CoA  (cytosol)
   Genes: WP_033495624.1

3. (S)-Malate:(acceptor) oxidoreductase, EC 1.1.5.4
   FAD + L-Malate -> FADH2 + Oxaloacetate  (cytosol)

4. Oxaloacetate decarboxylase, EC 4.1.1.3
   H+ + Oxaloacetate -> CO2 + Pyruvate  (cytosol)
   Genes: WP_033492417.1

5. D-lactate dehydrogenase, EC 1.1.1.28
   D-Lactate + NAD+ <-> H+ + NADH + Pyruvate  (cytosol)
   Genes: WP_033494252.1

6. Pyruvate formate lyase, EC 2.3.1.54
   CoA + Pyruvate -> Acetyl-CoA + Formate  (cytosol)
   Genes: WP_051924073.1 or (WP_033492087.1 and WP_051924073.1)

7. Acetaldehyde dehydrogenase (acetylating), EC 1.2.1.10
   Acetaldehyde + CoA + NAD+ <-> Acetyl-CoA + H+ + NADH  (cytosol)
   Genes: WP_033493900.1

8. Lactate racemase, EC 5.1.2.1
   L-Lactate <-> D-Lactate  (cytosol)

9. Alcohol dehydrogenase  reverse rxn  acetaldehyde   ethanol, EC 1.1.1.71
   Acetaldehyde + H+ + NADH -> Ethanol + NAD+  (cytosol)
   Genes: WP_033496108.1

10. Alcohol dehydrogenase (ethanol), EC 1.1.1.71
   Ethanol + NAD+ <-> Acetaldehyde + H+ + NADH  (cytosol)
   Genes: WP_033496108.1

Subsystem: Pyruvate metabolism